Prephenate biosynthesis in Xenorhabdus poinarii G6

Class: Metabolic intermediate biosynthesis. Proteins placed by automatic annotation (unreviewed entries).

Sub-pathway: prephenate from chorismate
Step 1 of 1: chorismate mutase (EC 5.4.99.5); prephenate dehydrogenase (EC 1.3.1.12). Genes: tyrA (XPG1_2474, A0A068R5D2)
  chorismate = prephenate [RHEA:13897]
  prephenate + NAD(+) = 3-(4-hydroxyphenyl)pyruvate + CO2 + NADH [RHEA:13869]
Step 1 of 1: chorismate mutase (EC 5.4.99.5); prephenate dehydratase (EC 4.2.1.51). Genes: pheA (XPG1_2730, A0A068R536)
  chorismate = prephenate [RHEA:13897]
  prephenate + H(+) = 3-phenylpyruvate + CO2 + H2O [RHEA:21648]
